Na+-translocating Fd:NADH oxidoreductase in Proteiniphilum saccharofermentans M36

Genome GCF_900095135.1 (Bacteroidota); 6 of 6 orthologous groups present.

- RnfA, Na+-translocating ferredoxin:NAD+ oxidoreductase RNF, RnfA subunit (COG4657; EC 7.2.1.2): PSM36_RS04335 (WP_076932038.1, 194 aa)
- RnfB, Na+-translocating ferredoxin:NAD+ oxidoreductase RNF, RnfB subunit (COG2878; EC 7.2.1.2): PSM36_RS04360 (WP_076929188.1, 287 aa), PSM36_RS14820 (WP_076932304.1, 610 aa), PSM36_RS14845 (WP_076931577.1, 454 aa)
- RnfC, Na+-translocating ferredoxin:NAD+ oxidoreductase  RNF, RnfC subunit (COG4656; EC 7.2.1.2): PSM36_RS04355 (WP_076929186.1, 445 aa)
- RnfD, Na+-translocating ferredoxin:NAD+ oxidoreductase  RNF, RnfD subunit (COG4658; EC 7.2.1.2): PSM36_RS04350 (WP_076929185.1, 321 aa)
- RnfE, Na+-translocating ferredoxin:NAD+ oxidoreductase  RNF, RnfE subunit (COG4660; EC 7.2.1.2): PSM36_RS04340 (WP_076929181.1, 198 aa)
- RnfG, Na+-translocating ferredoxin:NAD+ oxidoreductase RNF, RnfG subunit (COG4659; EC 7.2.1.2): PSM36_RS04345 (WP_076929183.1, 241 aa)
